PpGpp biosynthesis in Polymorphospora rubra

Class: Purine metabolism. Proteins placed by automatic annotation (unreviewed entries).

Sub-pathway: ppGpp from GTP
Step 1 of 2: GTP diphosphokinase (EC 2.7.6.5). Genes: relA (Prubr_48640, A0A810N898)
  GTP + ATP = guanosine 3'-diphosphate 5'-triphosphate + AMP [RHEA:22088]
